Pathway: Polyketide sugar unit biosynthesis - Cronobacter malonaticus LMG 23826
KEGG pathway cmj00523
Organism: Cronobacter malonaticus LMG 23826 (Prokaryotes > Bacteria > Enterobacteria > Cronobacter)
Projected from a reference pathway through KEGG orthologs, so not all of it need apply to this organism.
Class: Metabolism > Metabolism of terpenoids and polyketides

[dTDP-L-Rha biosynthesis, Glc-1P => dTDP-L-Rha (module M00793, partly present)]
1) D-Glucose 1-phosphate => dTDP-glucose. dTTP + D-Glucose 1-phosphate <=> Diphosphate + dTDP-glucose (R02328, EC 2.7.7.24). Catalysed by glucose-1-phosphate thymidylyltransferase: AFK66_023105.
2) dTDP-glucose => dTDP-4-oxo-6-deoxy-D-glucose. dTDP-glucose <=> dTDP-4-oxo-6-deoxy-D-glucose + H2O (R06513, EC 4.2.1.46). Catalysed by dTDP-glucose 4,6-dehydratase: AFK66_023110.
3) dTDP-4-oxo-6-deoxy-D-glucose => dTDP-4-dehydro-beta-L-rhamnose. Reaction R06514. No gene is listed for this step.
4) dTDP-4-dehydro-beta-L-rhamnose => dTDP-L-rhamnose. Reaction R02777. No gene is listed for this step.
